L-tyrosine biosynthesis in Vibrio chagasii

Class: Amino-acid biosynthesis. Proteins placed by automatic annotation (unreviewed entries).

Sub-pathway: (4-hydroxyphenyl)pyruvate from prephenate (NAD(+) route)
Step 1 of 1: prephenate dehydrogenase (EC 1.3.1.12); chorismate mutase (EC 5.4.99.5). Genes: tyrA (BTO10_09265, A0A2S7VBM6)
  prephenate + NAD(+) = 3-(4-hydroxyphenyl)pyruvate + CO2 + NADH [RHEA:13869]
  chorismate = prephenate [RHEA:13897]
